Riboflavin biosynthesis in Brachybacterium aquaticum

Class: Cofactor biosynthesis. Proteins placed by automatic annotation (unreviewed entries).

Sub-pathway: 2-hydroxy-3-oxobutyl phosphate from D-ribulose 5-phosphate
Step 1 of 1: 3,4-dihydroxy-2-butanone-4-phosphate synthase (EC 4.1.99.12); GTP cyclohydrolase II (EC 3.5.4.25). Genes: ribA (HNR70_002777, A0A841AIW7)
  D-ribulose 5-phosphate = (2S)-2-hydroxy-3-oxobutyl phosphate + formate + H(+) [RHEA:18457]
  GTP + 4 H2O = 2,5-diamino-6-hydroxy-4-(5-phosphoribosylamino)-pyrimidine + formate + 2 phosphate + 3 H(+) [RHEA:23704]

Sub-pathway: 5-amino-6-(D-ribitylamino)uracil from GTP
Step 2 of 4: diaminohydroxyphosphoribosylaminopyrimidine deaminase (EC 3.5.4.26); 5-amino-6-(5-phosphoribosylamino)uracil reductase (EC 1.1.1.193). Genes: HNR70_002779 (A0A841ADQ3)
  2,5-diamino-6-hydroxy-4-(5-phosphoribosylamino)-pyrimidine + H2O + H(+) = 5-amino-6-(5-phospho-D-ribosylamino)uracil + NH4(+) [RHEA:21868]
  5-amino-6-(5-phospho-D-ribitylamino)uracil + NADP(+) = 5-amino-6-(5-phospho-D-ribosylamino)uracil + NADPH + H(+) [RHEA:17845]

Sub-pathway: riboflavin from 2-hydroxy-3-oxobutyl phosphate and 5-amino-6-(D-ribitylamino)uracil
Step 1 of 2: 6,7-dimethyl-8-ribityllumazine synthase (EC 2.5.1.78). Genes: ribH (HNR70_002776, A0A841AG45)
  (2S)-2-hydroxy-3-oxobutyl phosphate + 5-amino-6-(D-ribitylamino)uracil = 6,7-dimethyl-8-(1-D-ribityl)lumazine + phosphate + 2 H2O + H(+) [RHEA:26152]
